Organism: Nocardia transvalensis. Proteins placed by automatic annotation (unreviewed entries).

Member: N-acetylmuramic acid 6-phosphate etherase (EC 4.2.1.126). Genes: murQ (BJY24_000765, A0A7W9UG47)
  N-acetyl-D-muramate 6-phosphate + H2O = N-acetyl-D-glucosamine 6-phosphate + (R)-lactate [RHEA:26410]

Pathway: N-acetylmuramate degradation (amino-sugar metabolism) in Nocardia transvalensis.
